Vesicle trafficking > retrograde trafficking > Coat protein I (COPI) coatomer machinery > coat protein complex
Chenopodium quinoa, MapMan bin assignment (MapMan store resource 546)

Identifier: 22.2.1.1
Parent bin: Vesicle trafficking > retrograde trafficking > Coat protein I (COPI) coatomer machinery
Child terms with annotated genes: Vesicle trafficking > retrograde trafficking > Coat protein I (COPI) coatomer machinery > coat protein complex > subunit alpha (4); Vesicle trafficking > retrograde trafficking > Coat protein I (COPI) coatomer machinery > coat protein complex > subunit beta2 (2); Vesicle trafficking > retrograde trafficking > Coat protein I (COPI) coatomer machinery > coat protein complex > subunit epsilon (3); Vesicle trafficking > retrograde trafficking > Coat protein I (COPI) coatomer machinery > coat protein complex > cargo adaptor F-subcomplex (10)

Vesicle trafficking > retrograde trafficking > Coat protein I (COPI) coatomer machinery > coat protein complex > subunit alpha (4):
aur62016797-ra, aur62010424-ra, aur62014444-ra, aur62034553-ra

Vesicle trafficking > retrograde trafficking > Coat protein I (COPI) coatomer machinery > coat protein complex > subunit beta2 (2):
aur62016439-ra aur62011624-ra

Vesicle trafficking > retrograde trafficking > Coat protein I (COPI) coatomer machinery > coat protein complex > subunit epsilon (3):
aur62011277-ra aur62027344-ra aur62042515-ra

Vesicle trafficking > retrograde trafficking > Coat protein I (COPI) coatomer machinery > coat protein complex > cargo adaptor F-subcomplex (10):
- aur62025639-ra
- aur62011332-ra
- aur62001362-ra
- aur62001516-ra
- aur62009852-ra
- aur62002361-ra
- aur62023824-ra
- aur62016729-ra
- aur62016395-ra
- aur62011579-ra
